One subsystem of Path2Models BMID000000141736, a genome-scale metabolic model of Sclerotinia sclerotiorum (strain ATCC 18683 / 1980 / Ss-1): 5 reactions and 7 genes.
The model assigns no subsystems; reactions are grouped by the KEGG pathway of their KEGG reaction, so a group may be only a fragment of its pathway. Arrows are two-way because the pipeline did not curate directions.

1. Chloroacetic acid halidohydrolase, EC 3.8.1.10, 3.8.1.2, 3.8.1.3, 3.8.1.9
   H(+) + glycolate + Cl(-) <-> chloroacetate + H2O  (intracellular)
   Genes: SS1G_03402 or SS1G_11960
   KEGG R05287

2. 4-carboxymethylenebut-2-en-4-olide lactonohydrolase, EC 3.1.1.45
   H2O + 2,5-dichloro-trans-dienelactone <-> H(+) + 2,5-dichloro-4-oxohex-2-enedioate(2-)  (intracellular)
   Genes: SS1G_05962 or SS1G_11462
   KEGG R06835

3. catechol:oxygen 1,2-oxidoreductase, EC 1.13.11.1
   H(+) + 2,3,5-trichloro-cis,cis-muconate(2-) <-> dioxygen + 3,4,6-trichlorocatechol  (intracellular)
   Genes: SS1G_02776 or SS1G_13312
   KEGG R06833

4. R06851, EC 1.14.13.-
   H2O + NADP(+) + benzene-1,2,4-triol <-> H(+) + hydroquinone + dioxygen + NADPH  (intracellular)
   Genes: SS1G_09582
   KEGG R06851

5. R05511, EC 3.1.1.45
   H2O + cis-2-chloro-4-carboxylatomethylenebut-2-en-1,4-olide <-> H(+) + 2-chloromaleylacetate  (intracellular)
   Genes: SS1G_05962 or SS1G_11462
   KEGG R05511

Genes: SS1G_03402, SS1G_11960, SS1G_05962, SS1G_11462, SS1G_02776, SS1G_13312, SS1G_09582

Subsystem: Chlorocyclohexane and chlorobenzene degradation